One subsystem of Gut microbiome atlas model msp_0447, a genome-scale metabolic model of Firmicutes bacterium CAG:272 (metagenomic species pangenome msp_0447): 7 reactions.
The model file names no subsystems; reactions are grouped by the subsystem or pathway that their identifiers have in BiGG, VMH, KEGG or MetaCyc, so a group may be only a fragment of its pathway.

1. Citrate oxaloacetate-lyase ((pro-3S)-CH2COO- -> acetyl-CoA), EC 2.3.3.1, 2.3.3.3, 4.1.3.7
   H2O + Acetyl-CoA + Oxaloacetate → CoA + H+ + Citrate  (cytosol)

2. citrate hydro-lyase, EC 4.2.1.3, 4.2.1.4
   Citrate ⇌ H2O + cis-Aconitate  (cytosol)

3. isocitrate hydro-lyase, EC 4.2.1.3
   Isocitrate ⇌ H2O + cis-Aconitate  (cytosol)

4. Succinate:CoA ligase (ADP-forming), EC 6.2.1.4, 6.2.1.5
   ATP + CoA + Succinate ⇌ ADP + Phosphate + Succinyl-CoA  (cytosol)

5. Isocitrate:NAD+ oxidoreductase (decarboxylating), EC 1.1.1.41, 1.1.1.286
   NAD + Isocitrate → NADH + CO2 + 2-Oxoglutarate  (cytosol)

6. (S)-Malate hydro-lyase, EC 4.2.1.2
   L-Malate ⇌ H2O + Fumarate  (cytosol)

7. Succinate:ubiquinone oxidoreductase, EC 1.3.5.1
   Succinate + Q ⇌ Fumarate + QH2  (cytosol)

Subsystem: Citrate cycle (TCA cycle)